TCA cycle in Mycobacteroides abscessus ATCC 19977

Genome GCF_000069185.1 (Actinomycetota); 10 of 16 orthologous groups present.

- GltA, Citrate synthase (COG0372; EC 2.3.3.16): MAB_RS04870 (WP_005113352.1, 378 aa), MAB_RS04930 (WP_005063579.1, 425 aa), MAB_RS23380 (WP_005079735.1, 373 aa)
- AcnA, Aconitase A (COG1048; EC 4.2.1.3): MAB_RS13855 (WP_005075957.1, 929 aa)
- IcdM, Isocitrate dehydrogenase (COG2838; EC 1.1.1.42): MAB_RS18685 (WP_005077471.1, 745 aa)
- LeuB, Isocitrate dehydrogenase (COG0473; EC 1.1.1.42): MAB_RS16745 (WP_005111728.1, 337 aa), MAB_RS22385 (WP_005116066.1, 350 aa)
- SucA, 2-oxoglutarate dehydrogenase complex, dehydrogenase (E1) component (COG0567; EC 1.2.4.2): MAB_RS07180 (WP_012296425.1, 1238 aa)
- SucD, Succinyl-CoA synthetase, alpha subunit (COG0074; EC 6.2.1.5): MAB_RS05495 (WP_005063434.1, 300 aa)
- SucC, Succinyl-CoA synthetase, beta subunit (COG0045; EC 6.2.1.5): MAB_RS05490 (WP_005109739.1, 389 aa)
- SdhA, Succinate dehydrogenase, flavoprotein subunit (COG1053; EC 1.3.5.1): MAB_RS00555 (WP_005112843.1, 568 aa), MAB_RS03300 (WP_005072821.1, 562 aa), MAB_RS11445 (WP_005110750.1, 902 aa), MAB_RS12185 (WP_005079346.1, 487 aa), MAB_RS18630 (WP_024571046.1, 584 aa), MAB_RS22400 (WP_005078513.1, 641 aa)
- SdhB/FrdB, Succinate dehydrogenase, Fe-S protein subunit (COG0479; EC 1.3.5.1): MAB_RS18635 (WP_005056123.1, 260 aa), MAB_RS22405 (WP_005078515.1, 248 aa)
- FumC, Fumarase hydratase, class II (COG0114; EC 4.2.1.2): MAB_RS06485 (WP_005088586.1, 466 aa)
Not found in this genome: AcnB (COG1049), Icd (COG0538), TtdA (COG1951), FumA (COG1838), Mdh (COG0039), AllD (COG2055)
